Organism: Ancylomarina salipaludis. Proteins placed by automatic annotation (unreviewed entries).

Sub-pathway: glycine from L-serine
Step 1 of 1: glycine hydroxymethyltransferase (EC 2.1.2.1). Genes: glyA (EO244_01060, A0A4V1N0J6)
  (6R)-5,10-methylene-5,6,7,8-tetrahydrofolate + glycine + H2O = (6S)-5,6,7,8-tetrahydrofolate + L-serine [RHEA:15481]

Pathway: glycine biosynthesis (amino-acid biosynthesis) in Ancylomarina salipaludis.
